One subsystem of Gut microbiome atlas model msp_1262, a genome-scale metabolic model of unclassified Clostridiales 2 (metagenomic species pangenome msp_1262): 3 reactions.
The model file names no subsystems; reactions are grouped by the subsystem or pathway that their identifiers have in BiGG, VMH, KEGG or MetaCyc, so a group may be only a fragment of its pathway.

- H2O + 3-phosphoadenylylsulfate → Phosphate + H+ + APS in the cytosol. 3'-Phospho-5'-adenylyl sulfate 3'(2')-phosphohydrolase (EC 3.1.3.7), no gene assigned.
- H2O + O2 + S → H+ + Sulfite in the cytosol. Sulfur:oxygen oxidoreductase (EC 1.13.11.18), no gene assigned.
- H2O + O2 + Sulfite → H2O2 + Sulfate + H+ in the cytosol. Sulfite:oxygen oxidoreductase (EC 1.8.3.1), no gene assigned.

Subsystem: Sulfur metabolism